L-methionine biosynthesis via de novo pathway in Desulfotalea psychrophila LSv54

Class: Amino-acid biosynthesis. Proteins placed by automatic annotation (unreviewed entries).

Sub-pathway: L-homoserine from L-aspartate
Step 1 of 3: aspartate kinase (EC 2.7.2.4). Genes: DP0451 (Q6AR44)
  L-aspartate + ATP = 4-phospho-L-aspartate + ADP [RHEA:23776]
Step 2 of 3: aspartate-semialdehyde dehydrogenase (EC 1.2.1.11). Genes: DP2767 (Q6AJI4)
  L-aspartate 4-semialdehyde + phosphate + NADP(+) = 4-phospho-L-aspartate + NADPH + H(+) [RHEA:24284]
Step 3 of 3: homoserine dehydrogenase (EC 1.1.1.3). Genes: DP1732 (Q6AMG4)
  L-homoserine + NADP(+) = L-aspartate 4-semialdehyde + NADPH + H(+) [RHEA:15761]
